Pathway: Cytoskeleton in muscle cells - Bombus pascuorum (common carder bee)
KEGG pathway bpas04820
Organism: Bombus pascuorum (common carder bee) (Eukaryotes > Animals > Insects > Hymenoptera)
The steps and any description are KEGG's general ones. This genome's genes are matched to them by orthology.
Class: Cellular Processes > Cell motility

Genes
- AMPdeam (132915142): AMP deaminase 2 isoform X1 [K01490; EC 3.5.4.6]
- 132905074: sodium/potassium-transporting ATPase subunit alpha-like [K01539; EC 7.2.2.13]
- 132906682: sodium/potassium-transporting ATPase subunit alpha-like [K01539; EC 7.2.2.13]
- Atpalpha (132912505): sodium/potassium-transporting ATPase subunit alpha isoform X1 [K01539; EC 7.2.2.13]
- 132904739: enolase-like isoform X1 [K01689; EC 4.2.1.11]
- Eno (132911092): enolase [K01689; EC 4.2.1.11]
- 132910040: formin 2 [K02184]
- DAAM (132906314): dishevelled associated activator of morphogenesis [K04512]
- Tsp (132906500): thrombospondin 2/3/4/5 [K04659]
- wb (132910725): laminin, alpha 1/2 [K05637]
- Arp1 (132904650): actin-5C [K05692]
- 132905343: actin, muscle [K05692]
- 132910987: actin, clone 403-like [K05692]
- Vinc (132911754): vinculin [K05700]
- dia (132910937): diaphanous 2 [K05741]
- alpha-Spec (132904961): spectrin alpha, non-erythrocytic (fodrin) [K06114]
- beta-Spec (132905799): spectrin beta chain isoform X1 [K06115]
- kst (132914198): spectrin beta chain, non-erythrocytic 5 isoform X1 [K06115]
- 132916086: collagen alpha-5(IV) chain [K06237]
- 132914018: agrin [K06254]
- 132912766: dystroglycan 1 [K06265]
- rhea (132911051): talin [K06271]
- mew (132904564): integrin alpha 7 [K06583]
- Ndg (132910103): nidogen (entactin) [K06826]
- 132904535: lamin B [K07611]
- 132906163: collagen type IX alpha [K08131]
- 132909999: ankyrin-2-like isoform X1 [K09255]
- Mlp84B (132914756): cysteine and glycine-rich protein [K09377]
- zip (132915222): myosin heavy chain 9/10/11/14 [K10352]
- cpa (132912817): F-actin-capping protein subunit alpha [K10364]
- cpb (132912603): F-actin-capping protein subunit beta [K10365]
- tmod (132906581): tropomodulin [K10370]
- 132916006: tropomyosin 2 [K10374]
- TpnT (132915852): troponin T, fast skeletal muscle [K12046]
- Scgdelta (132907822): delta-sarcoglycan [K12563]
- Scgbeta (132911654): beta-sarcoglycan [K12566]
- 132904734: titin isoform X1 [K12567; EC 2.7.11.1]
- 132908324: fibulin 1/2 [K17307]
- Mhc (132906180): myosin heavy chain 6/7 [K17751]
- LBR (132913031): delta(14)-sterol reductase LBR isoform X1 [K19532; EC 1.3.1.70]
- 132906432: collagen type V/XI/XXIV/XXVII, alpha [K19721]
- Zasp52 (132908551): PDZ and LIM domain protein 5/6/7 [K19867]
- 132916621: sarcospan [K22194]
- 132906972: fibrillin-2-like [K23342]
- Zasp66 (132908611): PDZ and LIM domain protein 1/2/3/4 [K23353]
- Frl (132904812): formic-like protein [K23957]
- Syn1 (132908513): beta-syntrophin [K24064]
- Scgalpha (132912134): epsilon-sarcoglycan [K27061]
- Tmem43 (132909311): transmembrane protein 43 [K27488]
